Prephenate biosynthesis in Halobacillus litoralis

Class: Metabolic intermediate biosynthesis. Proteins placed by automatic annotation (unreviewed entries).

Sub-pathway: prephenate from chorismate
Step 1 of 1: chorismate mutase (EC 5.4.99.5). Genes: aroH (HLI_00495, A0A410M7T6), aroH (GLV98_03200, A0A845DZL7)
  chorismate = prephenate [RHEA:13897]
